Organism: Streptomyces pratensis ATCC 33331. Proteins placed by automatic annotation (unreviewed entries).

Member: apolipoprotein N-acyltransferase (EC 2.3.1.269). Genes: lnt (Sfla_5524, A0A8D3WQN9), lnt (Sfla_5788, A0A8D3WRA8)
  N-terminal S-1,2-diacyl-sn-glyceryl-L-cysteinyl-[lipoprotein] + a glycerophospholipid = N-acyl-S-1,2-diacyl-sn-glyceryl-L-cysteinyl-[lipoprotein] + a 2-acyl-sn-glycero-3-phospholipid + H(+) [RHEA:48228]

Pathway: lipoprotein biosynthesis (N-acyl transfer) (protein modification) in Streptomyces pratensis ATCC 33331.
